Asparagine biosynthesis in Gallaecimonas mangrovi HK-28

Genome GCF_003367375.1 (Gammaproteobacteria); 1 of 2 orthologous groups present.

- AsnB, Asparagine synthetase B (glutamine-hydrolyzing) (COG0367; EC 6.3.5.4): DW350_RS02165 (WP_115717278.1, 555 aa)
Not found in this genome: AsnA (COG2502)
